Proline degradation in Methylacidiphilum kamchatkense Kam1

Genome GCF_007475525.1 (Verrucomicrobiota); 2 of 2 orthologous groups present.

- AdhE, Succinate-semialdehyde dehydrogenase (COG1012; EC 1.2.1.16): kam1_RS02290 (WP_039721385.1, 506 aa), kam1_RS08155 (WP_052250434.1, 480 aa), kam1_RS09650 (WP_039721586.1, 498 aa)
- PutA, Proline dehydrogenase (COG0506; EC 1.5.5.2): kam1_RS07125 (WP_039720570.1, 1023 aa)
